Organism: Glycine max
Source: MapMan bin assignment (MapMan store resource 533)

Genes assigned to this bin (175):
LOC100814120, LOC100795866, ESR1, LOC100807598, LOC100500531, LOC100816039, LOC112999553, LOC100306125, LOC100784784, glyma.08g149200, LOC100787732, glyma.19g163900, LOC100813652, LOC100786711, LOC100800489, glyma.01g206600, LOC100816599, LOC100779921, LOC100777851, LOC100786709, LOC100500502, LOC100806383, LOC102660028, glyma.17g170100, LOC100795557,
LOC102661478, LOC100805499, LOC102661579, LOC100812569, LOC100806588, glyma.05g200100, LOC100776376, LOC100784305, LOC100780763, LOC100800453, LOC100785898, LOC100811972, glyma.13g227100, ERF5, LOC100803832, LOC100800069, LOC100782036, LOC100170742, LOC102661952, glyma.03g112400, LOC100793215, LOC100794227, LOC100820249, LOC100794381, LOC100806359,
LOC100787091, LOC100776453, LOC100799190, LOC102660769, LOC100807612, LOC100815668, LOC100793366, LOC100778998, LOC100805277, LOC100816937, glyma.09g184800, LOC100305726, LOC100820226, LOC100819868, LOC100816370, LOC100800788, LOC100804843, LOC100817097, LOC100796159, LOC100527497, LOC100795762, glyma.19g104200, LOC100793333, LOC100801199, LOC100819649,
EBP, glyma.03g017300, LOC100811486, LOC100820426, glyma.01g025400, LOC102661302, LOC100810414, LOC100816416, LOC100812313, LOC100500462, LOC102661155, LOC100785918, LOC100798369, LOC100792946, LOC100779626, ERF7, LOC100794593, LOC100807374, LOC100792421, LOC100804481, LOC100775830, LOC100803653, LOC100780576, LOC100775316, LOC102664746,
LOC100777915, LOC100792432, LOC100778381, LOC100810376, LOC100814296, LOC100802655, LOC100803943, glyma.19g213100, LOC102664672, LOC102661516, LOC100801682, ERF3, LOC100813992, LOC100807151, LOC100817436, LOC100779645, LOC100812021, LOC100814893, LOC100781117, LOC100799444, LOC100793940, LOC100794649, LOC100787517, LOC100812047, LOC100793703,
LOC102667919, LOC100805648, LOC100306115, LOC100775465, LOC100499732, LOC100779905, LF1, LOC100779524, LOC100809600, LOC100815537, LOC100800716, LOC100796962, LOC100817546, LOC100783772, LOC100782886, LOC100801924, LOC102669451, LOC100306276, LOC100780775, ERF6, LOC102663872, EREBP1, LOC100790398, LOC100819158, LOC100796480,
LOC100785936, LOC100806821, LOC100811533, LOC100527194, LOC100796247, LOC102664259, LOC100782025, EREB, LOC100802242, LOC100812017, LOC100790598, ERN, LOC100796624, LOC100527364, LOC100804762, LOC100803173, LOC100817278, LOC100804510, LOC100779173, LOC100798671, LOC100781487, LOC100527365, glyma.08g278800, glyma.10g061400, LOC100808173

MapMan bin: RNA biosynthesis > transcriptional regulation > AP2/ERF  transcription factor superfamily > transcription factor (ERF)
Identifier: 15.5.7.1
Parent bin: RNA biosynthesis > transcriptional regulation > AP2/ERF  transcription factor superfamily
